Gluconeogenesis in Xylella fastidiosa 9a5c

Genome GCF_000006725.1 (Gammaproteobacteria); 2 of 6 orthologous groups present.

- PpsA, Phosphoenolpyruvate synthase/pyruvate phosphate dikinase (COG0574; EC 2.7.9.1;EC 2.7.9.2): XF_RS05330 (WP_010893765.1, 791 aa)
  pyruvate + phosphate + ATP = phosphoenolpyruvate + AMP + diphosphate + H(+); pyruvate + ATP + H2O = phosphoenolpyruvate + AMP + phosphate + 2 H(+)
- SuhB, Archaeal fructose-1,6-bisphosphatase (COG0483; EC 3.1.3.11): XF_RS10720 (WP_010894918.1, 275 aa)
  beta-D-fructose 1,6-bisphosphate + H2O = beta-D-fructose 6-phosphate + phosphate
Not found in this genome: PckA (COG1866), PckG (COG1274), Fbp (COG0158), FbpC (COG3855)
